Carbohydrate-active enzymes of one genome, by CAZy family (locus or protein name [GenBank protein]).
Glycoside Hydrolases (GH) in 132 proteins; GlycosylTransferases (GT) in 43 proteins; Carbohydrate Esterases (CE) in 10 proteins; Carbohydrate-Binding Modules (CBM) in 16 proteins

GH2 (8): CE91St18_04680 (fragment) [BDE89736.1]; CE91St18_02690 (fragment) [BDE89537.1]; CE91St18_14480 [BDE90716.1]; CE91St18_12810 [BDE90549.1]; CE91St18_16250 [BDE90893.1]; CE91St18_06390 [BDE89907.1]; CE91St18_11400 [BDE90408.1]; CE91St18_18130 [BDE91081.1]
GH2+CBM32 (2): CE91St18_09000 [BDE90168.1]; CE91St18_15390 [BDE90807.1]
GH3 (4): CE91St18_09470 (BglX) [BDE90215.1]; CE91St18_21720 (XloA) [BDE91440.1]; CE91St18_24330 [BDE91701.1]; CE91St18_08920 [BDE90160.1]
GH5 (1): CE91St18_14490 [BDE90717.1]
GH13 (5): CE91St18_25350 [BDE91803.1]; CE91St18_04550 [BDE89723.1]; CE91St18_04540 [BDE89722.1]; CE91St18_17020 [BDE90970.1]; CE91St18_17120 [BDE90980.1]
GH13+CBM58+GH13 (1): CE91St18_04530 (SusG) [BDE89721.1]
GH18 (9): CE91St18_29690 [BDE92237.1]; CE91St18_30560 [BDE92324.1]; CE91St18_30550 [BDE92323.1]; CE91St18_05260 [BDE89794.1]; CE91St18_14840 [BDE90752.1]; CE91St18_24560 [BDE91724.1]; CE91St18_04930 [BDE89761.1]; CE91St18_24570 [BDE91725.1]; CE91St18_05250 [BDE89793.1]
GH20 (7): CE91St18_29200 [BDE92188.1]; CE91St18_15320 (fragment) [BDE90800.1]; CE91St18_23480 [BDE91616.1]; CE91St18_21710 [BDE91439.1]; CE91St18_14860 [BDE90754.1]; CE91St18_09110 [BDE90179.1]; CE91St18_15330 (fragment) [BDE90801.1]
GH23 (1): CE91St18_04380 [BDE89706.1]
GH23+CBM50 (1): CE91St18_07540 [BDE90022.1]
GH24 (1): CE91St18_27600 [BDE92028.1]
GH26 (1): CE91St18_16310 [BDE90899.1]
GH28 (1): CE91St18_21700 [BDE91438.1]
GH29 (1): CE91St18_17750 [BDE91043.1]
GH31 (1): CE91St18_14410 [BDE90709.1]
GH32 (1): CE91St18_09760 [BDE90244.1]
GH33 (2): CE91St18_23830 [BDE91651.1]; CE91St18_23870 [BDE91655.1]
GH36 (1): CE91St18_15340 [BDE90802.1]
GH37 (1): CE91St18_16240 [BDE90892.1]
GH38 (4): CE91St18_07860 [BDE90054.1]; CE91St18_09410 [BDE90209.1]; CE91St18_18240 [BDE91092.1]; CE91St18_15500 [BDE90818.1]
GH43 (3): CE91St18_04420 [BDE89710.1]; CE91St18_09140 [BDE90182.1]; CE91St18_15230 [BDE90791.1]
GH43+CBM91 (1): CE91St18_03520 [BDE89620.1]
GH51 (2): CE91St18_23070 [BDE91575.1]; CE91St18_23080 (AbfA) [BDE91576.1]
GH57 (1): CE91St18_11200 [BDE90388.1]
GH63 (1): CE91St18_23450 [BDE91613.1]
GH73 (1): CE91St18_19940 (fragment) [BDE91262.1]
GH73+CBM50 (1): CE91St18_08000 [BDE90068.1]
GH76 (5): CE91St18_26710 [BDE91939.1]; CE91St18_07000 [BDE89968.1]; CE91St18_18960 [BDE91164.1]; CE91St18_02710 [BDE89539.1]; CE91St18_06990 (fragment) [BDE89967.1]
GH78 (6): CE91St18_15210 [BDE90789.1]; CE91St18_09010 [BDE90169.1]; CE91St18_19260 [BDE91194.1]; CE91St18_13310 [BDE90599.1]; CE91St18_18360 [BDE91104.1]; CE91St18_15190 [BDE90787.1]
GH92 (17): CE91St18_26700 [BDE91938.1]; CE91St18_12060 [BDE90474.1]; CE91St18_04880 [BDE89756.1]; CE91St18_04870 [BDE89755.1]; CE91St18_12070 [BDE90475.1]; CE91St18_23420 [BDE91610.1]; CE91St18_05360 [BDE89804.1]; CE91St18_18230 [BDE91091.1]; CE91St18_15470 [BDE90815.1]; CE91St18_05380 (fragment) [BDE89806.1]; CE91St18_15480 [BDE90816.1]; CE91St18_04890 [BDE89757.1]; CE91St18_23180 [BDE91586.1]; CE91St18_22360 (fragment) [BDE91504.1]; CE91St18_07620 [BDE90030.1]; CE91St18_15490 [BDE90817.1]; CE91St18_23210 [BDE91589.1]
GH92+GH125 (1): CE91St18_05370 [BDE89805.1]
GH97 (9): CE91St18_04560 [BDE89724.1]; CE91St18_06960 [BDE89964.1]; CE91St18_16280 (fragment) [BDE90896.1]; CE91St18_19700 (fragment) [BDE91238.1]; CE91St18_16270 (fragment) [BDE90895.1]; CE91St18_05390 [BDE89807.1]; CE91St18_05840 [BDE89852.1]; CE91St18_23390 [BDE91607.1]; CE91St18_18350 [BDE91103.1]
GH106 (9): CE91St18_06980 [BDE89966.1]; CE91St18_21190 [BDE91387.1]; CE91St18_06690 [BDE89937.1]; CE91St18_09480 [BDE90216.1]; CE91St18_18260 [BDE91094.1]; CE91St18_00480 [BDE89316.1]; CE91St18_15200 [BDE90788.1]; CE91St18_09380 [BDE90206.1]; CE91St18_18280 [BDE91096.1]
GH109 (1): CE91St18_11970 [BDE90465.1]
GH110 (2): CE91St18_19640 (Glab_2) [BDE91232.1]; CE91St18_05830 (Glab_1) [BDE89851.1]
GH115 (1): CE91St18_15240 [BDE90792.1]
GH125 (1): CE91St18_06970 [BDE89965.1]
GH127 (1): CE91St18_03540 [BDE89622.1]
GH130 (3): CE91St18_15350 [BDE90803.1]; CE91St18_05350 [BDE89803.1]; CE91St18_04900 [BDE89758.1]
GH133 (1): CE91St18_11180 [BDE90386.1]
GH140 (1): CE91St18_14550 [BDE90723.1]
GH147 (1): CE91St18_14430 [BDE90711.1]
GH164 (1): CE91St18_14470 [BDE90715.1]
GH171 (1): CE91St18_06530 [BDE89921.1]
GH172 (1): CE91St18_09770 [BDE90245.1]
GH173 (1): CE91St18_13700 (fragment) [BDE90638.1]
GHnc (2): CE91St18_18190 [BDE91087.1]; CE91St18_19650 [BDE91233.1]
GT2 (15): CE91St18_23530 [BDE91621.1]; CE91St18_20490 [BDE91317.1]; CE91St18_03350 [BDE89603.1]; CE91St18_11850 [BDE90453.1]; CE91St18_17880 [BDE91056.1]; CE91St18_14610 [BDE90729.1]; CE91St18_11880 [BDE90456.1]; CE91St18_17910 [BDE91059.1]; CE91St18_11840 [BDE90452.1]; CE91St18_01300 [BDE89398.1]; CE91St18_20980 [BDE91366.1]; CE91St18_14950 [BDE90763.1]; CE91St18_09860 [BDE90254.1]; CE91St18_03340 [BDE89602.1]; CE91St18_17890 [BDE91057.1]
GT3+GT35 (1): CE91St18_11170 [BDE90385.1]
GT4 (11): CE91St18_27760 [BDE92044.1]; CE91St18_26250 (fragment) [BDE91893.1]; CE91St18_27810 (fragment) [BDE92049.1]; CE91St18_27860 [BDE92054.1]; CE91St18_27780 [BDE92046.1]; CE91St18_11190 [BDE90387.1]; CE91St18_08270 (fragment) [BDE90095.1]; CE91St18_08360 (fragment) [BDE90104.1]; CE91St18_11860 [BDE90454.1]; CE91St18_12420 (MtfC) [BDE90510.1]; CE91St18_01160 [BDE89384.1]
GT5 (1): CE91St18_16020 (fragment) [BDE90870.1]
GT9 (1): CE91St18_07980 [BDE90066.1]
GT14 (2): CE91St18_16440 [BDE90912.1]; CE91St18_04200 [BDE89688.1]
GT19 (1): CE91St18_15700 (LpxB) [BDE90838.1]
GT28 (1): CE91St18_15900 (MurG) [BDE90858.1]
GT30 (1): CE91St18_05620 [BDE89830.1]
GT51 (2): CE91St18_08600 [BDE90128.1]; CE91St18_18100 [BDE91078.1]
GT80 (1): CE91St18_13230 [BDE90591.1]
GT119 (2): CE91St18_18850 [BDE91153.1]; CE91St18_13330 [BDE90601.1]
GTnc (3): CE91St18_27820 (fragment) [BDE92050.1]; CE91St18_11910 [BDE90459.1]; CE91St18_12340 [BDE90502.1]
CE2 (1): CE91St18_10820 [BDE90350.1]
CE4 (2): CE91St18_14640 [BDE90732.1]; CE91St18_16180 [BDE90886.1]
CE11 (1): CE91St18_22970 [BDE91565.1]
CE20 (6): CE91St18_05820 [BDE89850.1]; CE91St18_18120 [BDE91080.1]; CE91St18_09500 [BDE90218.1]; CE91St18_15420 [BDE90810.1]; CE91St18_21110 [BDE91379.1]; CE91St18_15400 [BDE90808.1]
CBM20+GH77 (1): CE91St18_04450 [BDE89713.1]
CBM48+GH13 (1): CE91St18_24010 [BDE91669.1]
CBM50 (1): CE91St18_30490 [BDE92317.1]
CBM50+CBM50+CBM50 (1): CE91St18_28820 [BDE92150.1]
CBM51+GH27 (1): CE91St18_30200 [BDE92288.1]
CBM62 (1): CE91St18_18480 [BDE91116.1]
CBMnc (4): CE91St18_05870 [BDE89855.1]; CE91St18_05880 [BDE89856.1]; CE91St18_12080 [BDE90476.1]; CE91St18_09490 [BDE90217.1]

Name of this entry: Alistipes onderdonkii CE91-St18.